EMBL GEMs Leucobacter salsicius M1 8: Reactions with no subsystem
Organism: Leucobacter salsicius M1 8
15 reactions and 6 genes.

- Arsenate + Reduced thioredoxin => Arsenite + H2O + Oxidized thioredoxin in the cytosol. Arsenate reductase (thioredoxin) (EC 1.20.4.4), encoded by WP_017792510.1.
- (S)-3-Hydroxydodecanoyl-CoA <=> H2O + Trans Dodec 2 enoyl CoA in the cytosol. 3 hydroxyacyl CoA dehydratase  3 hydroxydodecanoyl CoA, no gene assigned.
- Reduced FMN + NADP+ => FMN + H+ + NADPH in the cytosol. NAD(P)H-flavin oxidoreductase (EC 1.5.1.39), no gene assigned.
- 4-Hydroxy-2-oxopentanoate => Acetaldehyde + Pyruvate in the cytosol. HOPNTAL3 (EC 4.1.3.39), no gene assigned.
- (S)-2-Acetolactate + H+ + NADPH => (R)-2,3-Dihydroxy-3-methylbutanoate + NADP+ in the cytosol. Acetohydroxy acid isomeroreductase (EC 1.1.1.86), encoded by WP_017793654.1.
- 3-Oxohexanoyl-CoA + CoA => Acetyl-CoA + Butanoyl-CoA in the cytosol. 3-ketoacyl-CoA thiolase (EC 2.3.1.9), encoded by WP_017794273.1 or WP_026139350.1.
- 3-Oxooctanoyl-CoA + CoA => Acetyl-CoA + Hexanoyl-CoA (n-C6:0CoA) in the cytosol. 3-ketoacyl-CoA thiolase (EC 2.3.1.9), encoded by WP_017794273.1 or WP_026139350.1.
- 3-Oxodecanoyl-CoA + CoA => Acetyl-CoA + Octanoyl-CoA (n-C8:0CoA) in the cytosol. 3-ketoacyl-CoA thiolase (EC 2.3.1.9), encoded by WP_017794273.1 or WP_026139350.1.
- 3-Oxododecanoyl-CoA + CoA => Acetyl-CoA + Decanoyl-CoA (n-C10:0CoA) in the cytosol. 3-ketoacyl-CoA thiolase (EC 2.3.1.9), encoded by WP_017794273.1 or WP_026139350.1.
- 3-Oxotetradecanoyl-CoA + CoA => Acetyl-CoA + Dodecanoyl-CoA (n-C12:0CoA) in the cytosol. 3-ketoacyl-CoA thiolase (EC 2.3.1.9), encoded by WP_017794273.1 or WP_026139350.1.
- 3-Oxohexadecanoyl-CoA + CoA => Acetyl-CoA + Tetradecanoyl-CoA (n-C14:0CoA) in the cytosol. 3-ketoacyl-CoA thiolase (EC 2.3.1.9), encoded by WP_017794273.1 or WP_026139350.1.
- Nicotinate D-ribonucleotide + Diphosphate <=> H+ + Nicotinate + 5-Phospho-alpha-D-ribose 1-diphosphate in the cytosol. Nicotinate phosphoribosyltransferase, encoded by WP_026139711.1.
- 3-Phospho-D-glycerate <=> D-Glycerate 2-phosphate in the cytosol. Phosphoglycerate mutase (EC 5.4.2.12), encoded by WP_017792009.1.
- L-Glutamate + N-Succinyl-2-L-amino-6-oxoheptanedioate => 2-Oxoglutarate + N-Succinyl-LL-2,6-diaminoheptanedioate in the cytosol. Succinyldiaminopimelate transaminase (EC 2.6.1.17), no gene assigned.
- 0.000215957 10-Formyltetrahydrofolate + 0.497466 L-Alanine + 0.000215957 S-Adenosyl-L-methionine + 0.286451 L-Arginine + 0.233442 L-Asparagine + 0.233442 L-Aspartate + 52.4155 ATP + 0.00504062 Calcium + 0.00504062 Chloride + 0.000557809 CoA + 9.68419e-05 Co2+ + 0.129292 CTP + 0.000686609 Cu2+ + 0.0886878 L-Cysteine + 0.0253397 DATP + 0.0261638 DCTP + 0.0261638 DGTP + 0.0253397 DTTP + 0.000215957 FAD + 0.00650293 Fe2+ + 0.00756142 Fe3+ + 0.254849 L-Glutamine + 0.254849 L-Glutamate + 0.59329 Glycine + 0.208303 GTP + 47.0666 H2O + 0.0917461 L-Histidine + 0.281354 L-Isoleucine + 0.189029 Potassium + 0.436303 L-Leucine + 0.332324 L-Lysine + 0.148832 L-Methionine + 0.00840103 Magnesium + 0.000215957 5,10-Methylenetetrahydrofolate + 0.000669178 Mn2+ + 9.68419e-05 Menaquinol 8 + 0.00177318 NAD+ + 0.000432883 NADP+ + 0.179414 L-Phenylalanine + 0.214074 L-Proline + 0.000215957 Pyridoxal 5'-phosphate + 0.000215957 Riboflavin + 0.208977 L-Serine + 0.004201 Sulfate + 0.000215957 5,6,7,8-Tetrahydrofolate + 0.000215957 Thiamine diphosphate + 0.245675 L-Threonine + 0.0550478 L-Tryptophan + 0.133541 L-Tyrosine + 0.0968419 Undecaprenyl-diphospho-N-acetylmuramoyl-(N-acetylglucosamine)-L-ala-D-glu-meso-2,6-diaminopimeloyl-D-ala-D-ala + 0.139553 UTP + 0.409798 L-Valine + 0.000330231 Zinc => 52.2462 ADP + 52.2462 H+ + 52.242 Phosphate + 0.749462 Diphosphate in the cytosol. Biomass reaction, no gene assigned.